Organism: Homo sapiens
Evidence: text mining, prediction, high-throughput screens or automatic expansion of pathway diagrams; not curated as such by hand

Text-mined or predicted regulation:
CSNK1E (Casein kinase I isoform epsilon) acts on [this gene product] [NetworKIN; PMID 17570479]
CSNK2A2 (Casein kinase II subunit alpha') acts on [this gene product] [NetworKIN; PMID 17570479]
Transcription factors without a cited paper, each regulates transcription of [this gene product]: CEBPA, CTCF, E2F4, EGR1, FOS, FOXA1, FOXP1, GATA2, HNF4A, SPI1, STAT1, TFAP2C [PAZAR, DoRothEA confidence D]; JUN, JUND [ENCODE-proximal]; MITF [ARACNe-GTEx, PAZAR, DoRothEA confidence D]; TCF4 [ReMap, DoRothEA confidence D]

Target: CHMP3
Identifier: Q9Y3E7
Protein name: Charged multivesicular body protein 3